# Glycerolipid metabolism - Sediminicurvatus halobius
KEGG pathway shai00561
Organism: Sediminicurvatus halobius (Prokaryotes > Bacteria > other Gammaproteobacteria > Sediminicurvatus)
Projected from a reference pathway through KEGG orthologs, so not all of it need apply to this organism.
Class: Metabolism > Lipid metabolism

## Reactions
- 1-Acyl-sn-glycerol 3-phosphate => Phosphatidate. Phosphatidate + CoA <=> 1-Acyl-sn-glycerol 3-phosphate + Acyl-CoA (R02241, EC 2.3.1.51). Catalysed by 1-acyl-sn-glycerol-3-phosphate acyltransferase: LMH63_00025.
- Glycerol => sn-Glycerol 3-phosphate. ATP + Glycerol <=> ADP + sn-Glycerol 3-phosphate (R00847, EC 2.7.1.30). Catalysed by glycerol kinase: glpK (LMH63_02330).
- Acyl phosphate + sn-Glycerol 3-phosphate => 1-Acyl-sn-glycerol 3-phosphate. Acyl phosphate + sn-Glycerol 3-phosphate <=> 1-Acyl-sn-glycerol 3-phosphate + Orthophosphate (R12241, EC 2.3.1.275). Catalysed by acyl phosphate:glycerol-3-phosphate acyltransferase: plsY (LMH63_00840).
- 1,2-Diacyl-sn-glycerol => Phosphatidate. ATP + 1,2-Diacyl-sn-glycerol <=> ADP + Phosphatidate (R02240, EC 2.7.1.107). Catalysed by diacylglycerol kinase (ATP): LMH63_11000.
- 1,2-Diacyl-sn-glycerol => 1,2-Diacyl-3-alpha-D-glucosyl-sn-glycerol. UDP-glucose + 1,2-Diacyl-sn-glycerol <=> UDP + 1,2-Diacyl-3-alpha-D-glucosyl-sn-glycerol (R10850, EC 2.4.1.337). Catalysed by 1,2-diacylglycerol 3-alpha-glucosyltransferase/glucuronosyltransferase: LMH63_13130.
- D-Glyceraldehyde <=> D-Glycerate. D-Glyceraldehyde + NAD+ + H2O <=> D-Glycerate + NADH + H+ (R01752, EC 1.2.1.3). Catalysed by aldehyde dehydrogenase (NAD+): LMH63_17405.
- D-Glycerate => 2-Phospho-D-glycerate. D-Glycerate + ATP <=> 2-Phospho-D-glycerate + ADP (R08572, EC 2.7.1.165). Catalysed by glycerate 2-kinase: LMH63_04950.
- Glycerol <=> D-Glyceraldehyde. Glycerol + NADP+ <=> D-Glyceraldehyde + NADPH + H+ (R01041, EC 1.1.1.2). Catalysed by alcohol dehydrogenase (NADP+): LMH63_06555.
- Acyl-[acyl-carrier protein] => Acyl phosphate. Acyl-[acyl-carrier protein] + Orthophosphate <=> Acyl phosphate + Acyl-carrier protein (R12240, EC 2.3.1.274). Catalysed by phosphate acyltransferase: plsX (LMH63_12080).
